Propanoate degradation in Elizabethkingia argenteiflava

Class: Organic acid metabolism. Proteins placed by automatic annotation (unreviewed entries).

Member: methylisocitrate lyase (EC 4.1.3.30). Genes: prpB (GNY06_01120, A0A845PNX4)
  (2S,3R)-3-hydroxybutane-1,2,3-tricarboxylate = pyruvate + succinate [RHEA:16809]
